# Valine, leucine and isoleucine degradation - Coregonus clupeaformis (lake whitefish)
KEGG pathway cclu00280
Organism: Coregonus clupeaformis (lake whitefish) (Eukaryotes > Animals > Fishes > other Teleostei)
Derived from the reference map by orthology, which does not show that the pathway is active here.
Class: Metabolism > Amino acid metabolism

[Leucine degradation, leucine => acetoacetate + acetyl-CoA (module M00036, complete in this genome)]
1) L-Leucine <=> 4-Methyl-2-oxopentanoate. L-Leucine + 2-Oxoglutarate <=> 4-Methyl-2-oxopentanoate + L-Glutamate (R01090, EC 2.6.1.42). Catalysed by branched-chain amino acid aminotransferase: 121543633, 121551371, 121568925, 121575696.
2) 4-Methyl-2-oxopentanoate + Enzyme N6-(lipoyl)lysine => [Dihydrolipoyllysine-residue (2-methylpropanoyl)transferase] S-(3-methylbutanoyl)dihydrolipoyllysine. 4-Methyl-2-oxopentanoate + Thiamin diphosphate <=> 3-Methyl-1-hydroxybutyl-ThPP + CO2 (R07601, EC 1.2.4.4). Catalysed by 2-oxoisovalerate dehydrogenase E1 component subunit alpha: bckdha (121567844); 2-oxoisovalerate dehydrogenase E1 component subunit beta: 121555945, 121558609. Then: 3-Methyl-1-hydroxybutyl-ThPP + Enzyme N6-(lipoyl)lysine <=> [Dihydrolipoyllysine-residue (2-methylpropanoyl)transferase] S-(3-methylbutanoyl)dihydrolipoyllysine + Thiamin diphosphate (R07602, EC 1.2.4.4). Catalysed by 2-oxoisovalerate dehydrogenase E1 component subunit alpha: bckdha; 2-oxoisovalerate dehydrogenase E1 component subunit beta: 121555945, 121558609.
3) [Dihydrolipoyllysine-residue (2-methylpropanoyl)transferase] S-(3-methylbutanoyl)dihydrolipoyllysine => 3-Methylbutanoyl-CoA + Enzyme N6-(dihydrolipoyl)lysine. 3-Methylbutanoyl-CoA + Enzyme N6-(dihydrolipoyl)lysine <=> CoA + [Dihydrolipoyllysine-residue (2-methylpropanoyl)transferase] S-(3-methylbutanoyl)dihydrolipoyllysine (R04097, EC 2.3.1.168). Catalysed by 2-oxoisovalerate dehydrogenase E2 component (dihydrolipoyl transacylase): dbt (121533692), 121576470.
4) Enzyme N6-(dihydrolipoyl)lysine => Enzyme N6-(lipoyl)lysine. Enzyme N6-(dihydrolipoyl)lysine + NAD+ <=> Enzyme N6-(lipoyl)lysine + NADH + H+ (R07618, EC 1.8.1.4). Catalysed by dihydrolipoyl dehydrogenase: 121532031, 121540555.
5) From the product of step 3: 3-Methylbutanoyl-CoA => 3-Methylcrotonyl-CoA. 3-Methylbutanoyl-CoA + FAD <=> 3-Methylcrotonyl-CoA + FADH2 (R04095, EC 1.3.8.7). Catalysed by acyl-CoA dehydrogenase: acadm (121535683).
6) 3-Methylcrotonyl-CoA => 3-Methylglutaconyl-CoA. ATP + 3-Methylcrotonyl-CoA + HCO3- <=> ADP + Orthophosphate + 3-Methylglutaconyl-CoA (R04138, EC 6.4.1.4). Catalysed by 3-methylcrotonyl-CoA carboxylase beta subunit: mccc2 (121530738), si:ch211-198n5.11 (121533420), 121539825.
7) 3-Methylglutaconyl-CoA <=> (S)-3-Hydroxy-3-methylglutaryl-CoA. (S)-3-Hydroxy-3-methylglutaryl-CoA <=> 3-Methylglutaconyl-CoA + H2O (R02085, EC 4.2.1.18). Catalysed by methylglutaconyl-CoA hydratase: auh (121581943).
8) (S)-3-Hydroxy-3-methylglutaryl-CoA => Acetoacetate. (S)-3-Hydroxy-3-methylglutaryl-CoA <=> Acetyl-CoA + Acetoacetate (R01360, EC 4.1.3.4). Catalysed by hydroxymethylglutaryl-CoA lyase: 121539178, 121547107.

[Propanoyl-CoA metabolism, propanoyl-CoA => succinyl-CoA (module M00741, complete in this genome)]
1) Propanoyl-CoA => (S)-Methylmalonyl-CoA. ATP + Propanoyl-CoA + HCO3- <=> ADP + Orthophosphate + (S)-Methylmalonyl-CoA (R01859, EC 6.4.1.3). Catalysed by propionyl-CoA carboxylase alpha subunit: pcca (121565961); propionyl-CoA carboxylase beta subunit: pccb (121587438).
2) (S)-Methylmalonyl-CoA <=> (R)-Methylmalonyl-CoA. (R)-Methylmalonyl-CoA <=> (S)-Methylmalonyl-CoA (R02765, EC 5.1.99.1). Catalysed by methylmalonyl-CoA/ethylmalonyl-CoA epimerase: 121559311, 121560434.
3) (R)-Methylmalonyl-CoA <=> Succinyl-CoA (R00833, EC 5.4.99.2). Catalysed by methylmalonyl-CoA mutase: 121548690, 121552909.

[Further reactions]
- 3-Methyl-2-oxobutanoic acid + Thiamin diphosphate => 2-Methyl-1-hydroxypropyl-ThPP. 3-Methyl-2-oxobutanoic acid + Thiamin diphosphate <=> 2-Methyl-1-hydroxypropyl-ThPP + CO2 (R07599, EC 1.2.4.4). Catalysed by 2-oxoisovalerate dehydrogenase E1 component subunit alpha: bckdha; 2-oxoisovalerate dehydrogenase E1 component subunit beta: 121555945, 121558609.
- 2-Methyl-1-hydroxypropyl-ThPP + Enzyme N6-(lipoyl)lysine <=> [Dihydrolipoyllysine-residue (2-methylpropanoyl)transferase] S-(2-methylpropanoyl)dihydrolipoyllysine + Thiamin diphosphate (R07600, EC 1.2.4.4). Catalysed by 2-oxoisovalerate dehydrogenase E1 component subunit alpha: bckdha; 2-oxoisovalerate dehydrogenase E1 component subunit beta: 121555945, 121558609.
- (S)-3-Methyl-2-oxopentanoic acid + Thiamin diphosphate => 2-Methyl-1-hydroxybutyl-ThPP. (S)-3-Methyl-2-oxopentanoic acid + Thiamin diphosphate <=> 2-Methyl-1-hydroxybutyl-ThPP + CO2 (R07603, EC 1.2.4.4). Catalysed by 2-oxoisovalerate dehydrogenase E1 component subunit alpha: bckdha; 2-oxoisovalerate dehydrogenase E1 component subunit beta: 121555945, 121558609.
- Enzyme N6-(lipoyl)lysine + 2-Methyl-1-hydroxybutyl-ThPP => [Dihydrolipoyllysine-residue (2-methylpropanoyl)transferase] S-(2-methylbutanoyl)dihydrolipoyllysine + Thiamin diphosphate. 2-Methyl-1-hydroxybutyl-ThPP + Enzyme N6-(lipoyl)lysine <=> [Dihydrolipoyllysine-residue (2-methylpropanoyl)transferase] S-(2-methylbutanoyl)dihydrolipoyllysine + Thiamin diphosphate (R07604, EC 1.2.4.4). Catalysed by 2-oxoisovalerate dehydrogenase E1 component subunit alpha: bckdha; 2-oxoisovalerate dehydrogenase E1 component subunit beta: 121555945, 121558609.
- [Dihydrolipoyllysine-residue (2-methylpropanoyl)transferase] S-(2-methylbutanoyl)dihydrolipoyllysine => (S)-2-Methylbutanoyl-CoA + Enzyme N6-(dihydrolipoyl)lysine. (S)-2-Methylbutanoyl-CoA + Enzyme N6-(dihydrolipoyl)lysine <=> CoA + [Dihydrolipoyllysine-residue (2-methylpropanoyl)transferase] S-(2-methylbutanoyl)dihydrolipoyllysine (R03174, EC 2.3.1.168). Catalysed by 2-oxoisovalerate dehydrogenase E2 component (dihydrolipoyl transacylase): dbt, 121576470.
- (S)-2-Methylbutanoyl-CoA => 2-Methylbut-2-enoyl-CoA. (S)-2-Methylbutanoyl-CoA + Acceptor <=> 2-Methylbut-2-enoyl-CoA + Reduced acceptor (R03172, EC 1.3.8.1, 1.3.8.5, 1.3.8.7). Catalysed by butyryl-CoA dehydrogenase: 121541515, 121582679; acyl-CoA dehydrogenase: acadm; short-chain 2-methylacyl-CoA dehydrogenase: 121578415, 123491660.
- 2-Methylbut-2-enoyl-CoA => (2S,3S)-3-Hydroxy-2-methylbutanoyl-CoA. (2S,3S)-3-Hydroxy-2-methylbutanoyl-CoA <=> 2-Methylbut-2-enoyl-CoA + H2O (R04204, EC 4.2.1.17). Catalysed by enoyl-CoA hydratase: echs1 (121553216); enoyl-CoA hydratase / 3-hydroxyacyl-CoA dehydrogenase / 3,2-trans-enoyl-CoA isomerase: ehhadh (121554858); enoyl-CoA hydratase / long-chain 3-hydroxyacyl-CoA dehydrogenase: hadhab (121539559), 121544655.
- (2S,3S)-3-Hydroxy-2-methylbutanoyl-CoA <=> 2-Methylacetoacetyl-CoA. (2S,3S)-3-Hydroxy-2-methylbutanoyl-CoA + NAD+ <=> 2-Methylacetoacetyl-CoA + NADH + H+ (R04203, EC 1.1.1.178, 1.1.1.35). Catalysed by 3-hydroxyacyl-CoA dehydrogenase: hadh (121580684); enoyl-CoA hydratase / 3-hydroxyacyl-CoA dehydrogenase / 3,2-trans-enoyl-CoA isomerase: ehhadh; 3-hydroxyacyl-CoA dehydrogenase / 3-hydroxy-2-methylbutyryl-CoA dehydrogenase: hsd17b10 (121546823).
- 2-Methylacetoacetyl-CoA => Propanoyl-CoA + Acetyl-CoA. Propanoyl-CoA + Acetyl-CoA <=> CoA + 2-Methylacetoacetyl-CoA (R00927, EC 2.3.1.16). Catalysed by acetyl-CoA acyltransferase 2: acaa2 (121573178), 121584970; acetyl-CoA acyltransferase: hadhb (121542757); acetyl-CoA acyltransferase 1: acaa1 (121549641).
- Acetyl-CoA <=> Acetoacetyl-CoA. 2 Acetyl-CoA <=> CoA + Acetoacetyl-CoA (R00238, EC 2.3.1.16, 2.3.1.9). Catalysed by acetyl-CoA C-acetyltransferase: 121548754, 121552292, 121579797; acetyl-CoA acyltransferase 2: acaa2, 121584970; acetyl-CoA acyltransferase: hadhb; acetyl-CoA acyltransferase 1: acaa1.
- Acetyl-CoA + Acetoacetyl-CoA => (S)-3-Hydroxy-3-methylglutaryl-CoA. (S)-3-Hydroxy-3-methylglutaryl-CoA + CoA <=> Acetyl-CoA + H2O + Acetoacetyl-CoA (R01978, EC 2.3.3.10). Catalysed by hydroxymethylglutaryl-CoA synthase: hmgcs1 (121581968).
- [Dihydrolipoyllysine-residue (2-methylpropanoyl)transferase] S-(2-methylpropanoyl)dihydrolipoyllysine => 2-Methylpropanoyl-CoA + Enzyme N6-(dihydrolipoyl)lysine. 2-Methylpropanoyl-CoA + Enzyme N6-(dihydrolipoyl)lysine <=> CoA + [Dihydrolipoyllysine-residue (2-methylpropanoyl)transferase] S-(2-methylpropanoyl)dihydrolipoyllysine (R02662, EC 2.3.1.168). Catalysed by 2-oxoisovalerate dehydrogenase E2 component (dihydrolipoyl transacylase): dbt, 121576470.
- 2-Methylpropanoyl-CoA => 2-Methylprop-2-enoyl-CoA. 2-Methylpropanoyl-CoA + Acceptor <=> 2-Methylprop-2-enoyl-CoA + Reduced acceptor (R02661, EC 1.3.8.1, 1.3.8.5, 1.3.8.7, 1.3.99.-). Catalysed by butyryl-CoA dehydrogenase: 121541515, 121582679; acyl-CoA dehydrogenase: acadm; short-chain 2-methylacyl-CoA dehydrogenase: 121578415, 123491660; isobutyryl-CoA dehydrogenase: acad8 (121559389).
- 2-Methylprop-2-enoyl-CoA => (S)-3-Hydroxyisobutyryl-CoA. 2-Methylprop-2-enoyl-CoA + H2O <=> (S)-3-Hydroxyisobutyryl-CoA (R04224, EC 4.2.1.17). Catalysed by enoyl-CoA hydratase: echs1; enoyl-CoA hydratase / 3-hydroxyacyl-CoA dehydrogenase / 3,2-trans-enoyl-CoA isomerase: ehhadh; enoyl-CoA hydratase / long-chain 3-hydroxyacyl-CoA dehydrogenase: hadhab, 121544655.
- (S)-3-Hydroxyisobutyryl-CoA => (S)-3-Hydroxyisobutyrate. (S)-3-Hydroxyisobutyryl-CoA + H2O <=> CoA + (S)-3-Hydroxyisobutyrate (R05064, EC 3.1.2.4). Catalysed by 3-hydroxyisobutyryl-CoA hydrolase: hibch (121536658).
- (S)-Methylmalonate semialdehyde => Methylmalonate. (S)-Methylmalonate semialdehyde + NAD+ + H2O <=> Methylmalonate + NADH + H+ (R03869, EC 1.2.1.3). Catalysed by aldehyde dehydrogenase (NAD+): 121543045, aldh16a1 (121550365), 121555682, 121567675, 121570258, aldh3a2b (121579752), 121585995, 121586707, 123481170, 123492857; aldehyde dehydrogenase family 9 member A1: 121533848, aldh9a1b (121535589); aldehyde dehydrogenase family 7 member A1: aldh7a1 (121581995).
- Methylmalonate => (R)-Methylmalonyl-CoA. Methylmalonate + CoA + ATP <=> (R)-Methylmalonyl-CoA + AMP + Diphosphate (R03383, EC 6.2.1.-). Catalysed by malonyl-CoA/methylmalonyl-CoA synthetase: acsf3 (121559458).
- (S)-Methylmalonate semialdehyde => Methylmalonate. Methylmalonate + Hydrogen peroxide <=> (S)-Methylmalonate semialdehyde + Oxygen + H2O (R03871, EC 1.2.3.1). Catalysed by aldehyde oxidase: aox5 (121556372), aox6 (121556373).
- 3-Methylcrotonyl-CoA <=> 3-Hydroxyisovaleryl-CoA. 3-Hydroxyisovaleryl-CoA <=> 3-Methylcrotonyl-CoA + H2O (R04137, EC 4.2.1.17). Catalysed by enoyl-CoA hydratase: echs1; enoyl-CoA hydratase / 3-hydroxyacyl-CoA dehydrogenase / 3,2-trans-enoyl-CoA isomerase: ehhadh; enoyl-CoA hydratase / long-chain 3-hydroxyacyl-CoA dehydrogenase: hadhab, 121544655.
- Acetoacetate <=> Acetoacetyl-CoA. Succinyl-CoA + Acetoacetate <=> Succinate + Acetoacetyl-CoA (R00410, EC 2.8.3.5). Catalysed by 3-oxoacid CoA-transferase: 121581899.
- Acetoacetate => Acetoacetyl-CoA. ATP + Acetoacetate + CoA <=> AMP + Diphosphate + Acetoacetyl-CoA (R01357, EC 6.2.1.16). Catalysed by acetoacetyl-CoA synthetase: aacs (121584361).
- L-Valine <=> 3-Methyl-2-oxobutanoic acid. L-Valine + 2-Oxoglutarate <=> 3-Methyl-2-oxobutanoic acid + L-Glutamate (R01214, EC 2.6.1.42). Catalysed by branched-chain amino acid aminotransferase: 121543633, 121551371, 121568925, 121575696.
- (R)-3-Amino-2-methylpropanoate <=> 2-Methyl-3-oxopropanoate. (R)-3-Amino-2-methylpropanoate + Pyruvate <=> 2-Methyl-3-oxopropanoate + L-Alanine (R02050, EC 2.6.1.40). Catalysed by alanine-glyoxylate transaminase / (R)-3-amino-2-methylpropionate-pyruvate transaminase: agxt2 (121573417).
- 2-Methyl-3-oxopropanoate => Propanoyl-CoA. 2-Methyl-3-oxopropanoate + CoA + NAD+ <=> Propanoyl-CoA + CO2 + NADH + H+ (R00922, EC 1.2.1.27). Catalysed by malonate-semialdehyde dehydrogenase (acetylating) / methylmalonate-semialdehyde dehydrogenase: 121539294, 121548682.
- L-Isoleucine => (S)-3-Methyl-2-oxopentanoic acid. L-Isoleucine + H2O + Oxygen <=> (S)-3-Methyl-2-oxopentanoic acid + Ammonia + Hydrogen peroxide (R02197, EC 1.4.3.2). Catalysed by L-amino-acid oxidase: 121532047, 121565117, 121567622.
- L-Isoleucine <=> (S)-3-Methyl-2-oxopentanoic acid. L-Isoleucine + 2-Oxoglutarate <=> (S)-3-Methyl-2-oxopentanoic acid + L-Glutamate (R02199, EC 2.6.1.42). Catalysed by branched-chain amino acid aminotransferase: 121543633, 121551371, 121568925, 121575696.
- L-3-Aminoisobutanoate <=> (S)-Methylmalonate semialdehyde. L-3-Aminoisobutanoate + 2-Oxoglutarate <=> (S)-Methylmalonate semialdehyde + L-Glutamate (R04188, EC 2.6.1.22). Catalysed by 4-aminobutyrate aminotransferase / (S)-3-amino-2-methylpropionate transaminase: abat (121551614), 121553827, 121556143.

[Modules complete in this genome]
- Leucine degradation, leucine => acetoacetate + acetyl-CoA (M00036)
- Propanoyl-CoA metabolism, propanoyl-CoA => succinyl-CoA (M00741)
